Organism: Solanum lycopersicum
Source: MapMan bin assignment (MapMan store resource 539)

Genes assigned to this bin (1):
- Solyc02g086100

MapMan bin: RNA biosynthesis > RNA polymerase II-dependent transcription > transcription elongation > ELONGATOR transcription elongation complex > component ELP5
Identifier: 15.3.5.2.5
Parent bin: RNA biosynthesis > RNA polymerase II-dependent transcription > transcription elongation > ELONGATOR transcription elongation complex
